Pathway: Exopolysaccharide biosynthesis - Prevotella dentalis
KEGG pathway pdt00543
Organism: Prevotella dentalis (Prokaryotes > Bacteria > Bacteroidota > Prevotella)
Derived from the reference map by orthology, which does not show that the pathway is active here.
Class: Metabolism > Glycan biosynthesis and metabolism

Genes
  Prede_0352: glycosyltransferase [K13684; EC 2.4.-.-]
  Prede_0350: UDP-N-acetylmuramyl pentapeptide phosphotransferase/UDP-N-acetylglucosamine-1-phosphate transferase [K02851; EC 2.7.8.33, 2.7.8.35]
  Prede_1009: putative membrane protein involved in D-alanine export [K19294]
  Prede_1701: serine acetyltransferase [K00640; EC 2.3.1.30]
  Prede_2112: serine acetyltransferase [K00640; EC 2.3.1.30]
  Prede_1100: serine acetyltransferase [K00640; EC 2.3.1.30]
